Selenocysteinyl-tRNA(Sec) biosynthesis in Oceanicoccus sagamiensis

Class: Aminoacyl-tRNA biosynthesis. Proteins placed by automatic annotation (unreviewed entries).

Sub-pathway: L-seryl-tRNA(Sec) from L-serine and tRNA(Sec)
Step 1 of 1: serine--tRNA ligase (EC 6.1.1.11). Genes: serS (BST96_17685, A0A1X9NCL9)
  tRNA(Ser) + L-serine + ATP = L-seryl-tRNA(Ser) + AMP + diphosphate + H(+) [RHEA:12292]
  tRNA(Sec) + L-serine + ATP = L-seryl-tRNA(Sec) + AMP + diphosphate + H(+) [RHEA:42580]
